MapMan bin: Lipid metabolism > glycerolipid biosynthesis > phosphatidylcholine > choline homeostasis
Species: Vaccinium macrocarpon
Database: MapMan bin assignment (PLAZA 5.0)
Identifier: 5.2.5.5
Parent bin: Lipid metabolism > glycerolipid biosynthesis > phosphatidylcholine
Child terms with annotated genes: Lipid metabolism > glycerolipid biosynthesis > phosphatidylcholine > choline homeostasis > phosphocholine phosphatase (3); Lipid metabolism > glycerolipid biosynthesis > phosphatidylcholine > choline homeostasis > choline kinase (2)

Lipid metabolism > glycerolipid biosynthesis > phosphatidylcholine > choline homeostasis > phosphocholine phosphatase (3):
vmacro18816 vmacro16993 vmacro10809

Lipid metabolism > glycerolipid biosynthesis > phosphatidylcholine > choline homeostasis > choline kinase (2):
vmacro01499, vmacro13774
